Transport, extracellular in Acinetobacter indicus CIP 110367
Subsystem of EMBL GEMs Acinetobacter indicus CIP 110367, a genome-scale metabolic model of Acinetobacter indicus CIP 110367. It holds 36 reactions and 27 genes.
The model file names no subsystems; reactions are grouped by the subsystem or pathway that their identifiers have in BiGG, VMH, KEGG or MetaCyc, so a group may be only a fragment of its pathway.

reaction | equation | compartment | EC | gene rule | PMID
Acetaldehyde reversible transport | Acetaldehyde [extracellular space] <=> Acetaldehyde [cytosol] | several | - | none (spontaneous) | -
Adenine transport in via proton symport | Adenine [extracellular space] + H+ [extracellular space] => Adenine [cytosol] + H+ [cytosol] | several | - | WP_016659820.1 | -
2 oxoglutarate reversible transport via symport | 2-Oxoglutarate [extracellular space] + H+ [extracellular space] <=> 2-Oxoglutarate [cytosol] + H+ [cytosol] | several | - | WP_081402525.1 | -
L alanine reversible transport via proton symport | L-Alanine [extracellular space] + H+ [extracellular space] <=> L-Alanine [cytosol] + H+ [cytosol] | several | - | WP_016659324.1 or WP_016659987.1 or WP_034597619.1 | -
Alanine-Sodium symporter | L-Alanine [extracellular space] + Sodium [extracellular space] => L-Alanine [cytosol] + Sodium [cytosol] | several | - | WP_034597619.1 | -
Aspartate transport via proton symport (2 H) | L-Aspartate [extracellular space] + 2 H+ [extracellular space] => L-Aspartate [cytosol] + 2 H+ [cytosol] | several | - | WP_005179011.1 | -
Benzoate transport (diffusion) | Benzoate [extracellular space] <=> Benzoate [cytosol] | several | - | none (spontaneous) | -
Choline transport via proton symport | Choline [extracellular space] + H+ [extracellular space] <=> Choline [cytosol] + H+ [cytosol] | several | - | WP_016658136.1 | -
CO2 transporter via diffusion | CO2 [extracellular space] <=> CO2 [cytosol] | several | - | none (spontaneous) | -
D lactate transport via proton symport | H+ [extracellular space] + D-Lactate [extracellular space] <=> H+ [cytosol] + D-Lactate [cytosol] | several | - | WP_016659251.1 | -
Ethanolamine transport via diffusion  extracellular | Ethanolamine [extracellular space] <=> Ethanolamine [cytosol] | several | - | - | -
Fumarate transport via proton symport (2 H) | Fumarate [extracellular space] + 2 H+ [extracellular space] => Fumarate [cytosol] + 2 H+ [cytosol] | several | - | WP_005179011.1 | -
Glycolate transport via proton symport, reversible | Glycolate [extracellular space] + H+ [extracellular space] <=> Glycolate [cytosol] + H+ [cytosol] | several | - | WP_016659251.1 | -
Glycine reversible transport via proton symport | Glycine [extracellular space] + H+ [extracellular space] <=> Glycine [cytosol] + H+ [cytosol] | several | - | WP_016659987.1 or WP_034597619.1 | -
Guanine reversible transport via proton symport | Guanine [extracellular space] + H+ [extracellular space] => Guanine [cytosol] + H+ [cytosol] | several | - | GA693_RS03130 [WP_005176982_1] or WP_016659820.1 | -
H2O transport via diffusion | H2O [extracellular space] <=> H2O [cytosol] | several | - | none (spontaneous) | -
H2St | Hydrogen sulfide [extracellular space] <=> Hydrogen sulfide [cytosol] | several | - | none (spontaneous) | -
Hypoxanthine reversible transport via proton symport | H+ [extracellular space] + Hypoxanthine [extracellular space] => H+ [cytosol] + Hypoxanthine [cytosol] | several | - | GA693_RS03130 [WP_005176982_1] | -
Potassium reversible transport  via proton symport | H+ [extracellular space] + Potassium [extracellular space] => H+ [cytosol] + Potassium [cytosol] | several | - | WP_016658177.1 or WP_016658213.1 or (WP_016658177.1 and WP_016658178.1) | -
Lactose transport via proton symport | H+ [extracellular space] + Lactose [extracellular space] <=> H+ [cytosol] + Lactose [cytosol] | several | - | - | -
L lactate reversible transport via proton symport | H+ [extracellular space] + L-Lactate [extracellular space] <=> H+ [cytosol] + L-Lactate [cytosol] | several | - | WP_016659251.1 | -
L lysine reversible transport via proton symport | H+ [extracellular space] + L-Lysine [extracellular space] => H+ [cytosol] + L-Lysine [cytosol] | several | - | WP_005175817.1 | -
Malate transport via proton symport (2 H) | 2 H+ [extracellular space] + L-Malate [extracellular space] => 2 H+ [cytosol] + L-Malate [cytosol] | several | - | WP_005179011.1 | -
Sodium proton antiporter  HNA is 11 | Sodium [cytosol] + H+ [extracellular space] => H+ [cytosol] + Sodium [extracellular space] | several | - | GA693_RS13945 [WP_005181799_1] or GA693_RS13950 [WP_005181800_1] or WP_016658657.1 or WP_016659651.1 or WP_016659652.1 or WP_016659653.1 | -
Sodium proton antiporter (H:NA is 1.5) | 2 Sodium [cytosol] + 3 H+ [extracellular space] => 3 H+ [cytosol] + 2 Sodium [extracellular space] | several | - | WP_016659676.1 | -
Ammonia reversible transport | Ammonium [extracellular space] <=> Ammonium [cytosol] | several | - | WP_005181548.1 (can also be spontaneous) | -
O2 transport  diffusion | O2 [extracellular space] <=> O2 [cytosol] | several | - | none (spontaneous) | -
Phosphate reversible transport via symport | H+ [extracellular space] + Phosphate [extracellular space] <=> H+ [cytosol] + Phosphate [cytosol] | several | - | WP_016659299.1 | -
Pantothenate sodium symporter | Sodium [extracellular space] + (R)-Pantothenate [extracellular space] <=> Sodium [cytosol] + (R)-Pantothenate [cytosol] | several | - | WP_016660013.1 | -
Na+/Proline-L symporter | Sodium [extracellular space] + L-Proline [extracellular space] => Sodium [cytosol] + L-Proline [cytosol] | several | - | WP_016659877.1 | -
L-serine via sodium symport | Sodium [extracellular space] + L-Serine [extracellular space] => Sodium [cytosol] + L-Serine [cytosol] | several | - | WP_005178165.1 | -
SO4t4 2 | 2 Sodium [extracellular space] + Sulfate [extracellular space] => 2 Sodium [cytosol] + Sulfate [cytosol] | several | - | WP_016658720.1 | -
Spermidine transport out via proton antiport | Spermidine [cytosol] + H+ [extracellular space] => H+ [cytosol] + Spermidine [extracellular space] | several | - | WP_016658764.1 | -
Succinate transport via proton symport (2 H) | 2 H+ [extracellular space] + Succinate [extracellular space] => 2 H+ [cytosol] + Succinate [cytosol] | several | - | WP_005179011.1 | -
Succinate transport via proton symport | H+ [extracellular space] + Succinate [extracellular space] <=> H+ [cytosol] + Succinate [cytosol] | several | - | WP_081402525.1 | -
L-threonine  via sodium symport | Sodium [extracellular space] + L-Threonine [extracellular space] => Sodium [cytosol] + L-Threonine [cytosol] | several | - | WP_005178165.1 | -